Clusters of the STRING functional association network
Organism: Arabidopsis thaliana
Each line gives the genes, then the name.

SBP1-2, MCA23.12, F15L12.13, MIF21.2, F15A17_280 -> Zinc finger, C3HC4 type (RING finger), and NPH3 family
dl3135c, T16L1.80, Q5XV87_ARATH, PCMP-H70, T6I14.9 -> Mixed, incl. Glycosyltransferase 61, and NPH3 family
B3H683_ARATH, F10G19.2, DJA4, K21P3.16, F1K23.13-2, Q9LIM9_ARATH, T24H18.50, F3N23.12 -> Mixed, incl. Hsp70 protein, and DnaJ central domain
F17L22.30, T28P6.25, T15N24.30, MDA7.1, MHK7.14, K21C13.13 -> Mixed, incl. Organic solute transporter Ostalpha, and Leucine-rich repeat 3
F23E13.100, F20P5.13, T32F12.16, SKIP17, Q1G3I6_ARATH, dl3085w-2, F20P5.12, F15A17.30, AL3, AL2, T28D5.60 -> Mixed, incl. Alfin, and Protein of unknown function DUF726
T32F12.16, SKIP17, Q1G3I6_ARATH, dl3085w-2, AL3, AL2 -> Mixed, incl. Alfin, and F-box-like
F17M5.240, T12C22.11, F7P12.4, EMB3103, Q3EB86_ARATH, Q3EB87_ARATH, T8D8.4, Q8GRT9_ARATH, F14F18_130, T3F17.29, Q8RXK3_ARATH, Q8S8A2_ARATH, F4F15.260, F22G10.1, MJB20.16 -> Mostly uncharacterized, incl. snRNA transcription, and Aminoacyl-tRNA editing domain
F17M5.240, EMB3103, T8D8.4, Q8GRT9_ARATH, F14F18_130, T3F17.29, Q8RXK3_ARATH, Q8S8A2_ARATH, F4F15.260, F22G10.1 -> Mixed, incl. snRNA transcription, and Magnesium transporter NIPA
F17M5.240, T8D8.4, T3F17.29, Q8S8A2_ARATH, F22G10.1 -> Mixed, incl. EGF-like domain, and Integral component of mitochondrial inner membrane
AT3G48980, TRM19, PL1, A8MS19_ARATH, F7G19.9, RMR6, AT1G63420, F4J6R3_ARATH, F4J890_ARATH, F15F15.80, T8I13.21, T26J12.10, AHA3, T2I1.90, MLP3, K15N18.3, K21G20.1, AT3G61280, LIP2-2, Q7Y216_ARATH, AVT1D, F7G19.8, ASG8, F20P5.10, T23K23.28, Anm2, LIP1-3, ALT1, GTE10, SBT4.11, F22H5.16, MGH6.16, AT1G07220, MQM1.5, K15C23.2, T20K12.190, T21J18_70, AFP4, T25B24.11, ATL3 -> Mixed, incl. Glycosyl transferase CAP10 domain, and Sterile alpha motif.
AT3G48980, PL1, A8MS19_ARATH, F7G19.9, RMR6, AT1G63420, F15F15.80, T8I13.21, T26J12.10, T2I1.90, MLP3, K21G20.1, AT3G61280, LIP2-2, F7G19.8, ASG8, T23K23.28, Anm2, LIP1-3, GTE10, F22H5.16, AT1G07220, K15C23.2, T20K12.190, AFP4, T25B24.11 -> Mixed, incl. Glycosyl transferase CAP10 domain, and Pathogenesis-related protein Bet v I family
AT3G48980, A8MS19_ARATH, F7G19.9, AT1G63420, T8I13.21, T2I1.90, MLP3, K21G20.1, AT3G61280, LIP2-2, F7G19.8, Anm2, LIP1-3, GTE10, F22H5.16, AT1G07220, T20K12.190, AFP4 -> Mixed, incl. Glycosyl transferase CAP10 domain, and Lipase, eukaryotic
AT3G48980, A8MS19_ARATH, AT1G63420, MLP3, AT3G61280, LIP2-2, Anm2, LIP1-3, F22H5.16, AT1G07220, T20K12.190 -> Mixed, incl. Glycosyl transferase CAP10 domain, and Lipase, eukaryotic
AT3G48980, AT1G63420, F22H5.16, AT1G07220, T20K12.190 -> Glycosyl transferase CAP10 domain
A8MS19_ARATH, MLP3, LIP2-2, Anm2, LIP1-3 -> Mixed, incl. Lipase, eukaryotic, and Solute carrier family 35 member SLC35F1/F2/F6
F7G19.9, T8I13.21, T2I1.90, K21G20.1, F7G19.8, GTE10, AFP4 -> Mixed, incl. Ethylene-responsive binding factor-associated repression, and Cellular response to potassium ion starvation
PL1, RMR6, F15F15.80, T26J12.10, ASG8, T23K23.28, T25B24.11 -> Mixed, incl. RING finger protein 11, RING-H2 finger, and Protein POLAR-like
TRM19, F4J6R3_ARATH, F4J890_ARATH, AHA3, K15N18.3, Q7Y216_ARATH, AVT1D, F20P5.10, ALT1, SBT4.11, MGH6.16, MQM1.5, T21J18_70, ATL3 -> Mixed, incl. Sterile alpha motif., and Solute carrier family 35
TRM19, F4J6R3_ARATH, Q7Y216_ARATH, F20P5.10, T21J18_70 -> Sterile alpha motif., and Domain of unknown function DUF3741
F4J890_ARATH, AHA3, AVT1D, SBT4.11, MGH6.16 -> Mixed, incl. Solute carrier family 35, and P-type ATPase, subfamily IIIA
F16M14.9, B7ZWR9_ARATH, F5D21.20, F15H18.17, F4IWH1_ARATH, T22P22.170, Q84JG6_ARATH, Q8GX54_ARATH, Z97341.16, Q94CL2_ARATH, MRH10.17, MAF19.5, F1N13.10, Q9LUQ8_ARATH, T28A8_130, GH9B14, F21M11.6 -> Mixed, incl. Endo-1,3(4)-beta-glucanase, and Protein WVD2-like 7
F16M14.9, F15H18.17, F4IWH1_ARATH, T22P22.170, Q84JG6_ARATH, Q8GX54_ARATH, Z97341.16, Q94CL2_ARATH, F1N13.10, T28A8_130, GH9B14 -> Mixed, incl. Endo-1,3(4)-beta-glucanase, and Protein WVD2-like 7
F15H18.17, F4IWH1_ARATH, Q8GX54_ARATH, Q94CL2_ARATH, F1N13.10, GH9B14 -> Mixed, incl. Endo-1,3(4)-beta-glucanase, and Protein WVD2-like 7
AT4G18253, T6B12.8, F2J10.18, T18D12_70, F14M13.8, F27C12.27 -> Mixed, incl. Thaumatin family, and Receptor-like protein 23-like
T9L24.44, RLP33, F1M23.15, F4JQL6_ARATH, T19D16.7, LON2, T7O23.16, DTX29, Q3E7Q8_ARATH, T2P4.5, CRK34, AAE5, RBL3, F9K21.30, F13M14.16, F23M2.31 -> Mostly uncharacterized, incl. DnaJ C terminal domain, and Subunit ChlI of Mg-chelatase
F4J479_ARATH, UMAMIT6, LBD19, LBD10, T3K9.11, LBD31, LBD9, LBD23, LBD34, T5K18.180, GASA5, LBD5, LBD42, LBD35, MIJ24.8, LBD36, PP2B12, F25P12.86, LBD26, LBD2, LBD22, F17A13.80, LBD28, LBD14, LBD11, LBD7, LBD27, LBD8, LBD40 -> Lateral organ boundaries, LOB, and Pyroglutamyl peptidase
F4J479_ARATH, LBD19, LBD10, LBD31, LBD9, LBD23, LBD34, T5K18.180, GASA5, LBD5, LBD42, LBD35, LBD36, PP2B12, LBD26, LBD2, LBD22, LBD28, LBD14, LBD7, LBD27, LBD8, LBD40 -> Lateral organ boundaries, LOB
LBD19, LBD31, LBD9, LBD34, T5K18.180, GASA5, LBD5, LBD42, LBD35, LBD26, LBD2, LBD22, LBD28, LBD14, LBD7, LBD27, LBD8, LBD40 -> Lateral organ boundaries, LOB
LBD19, LBD31, LBD34, T5K18.180, LBD5, LBD35, LBD2, LBD28, LBD14, LBD8, LBD40 -> Lateral organ boundaries, LOB
T9L24.44, RLP33, F1M23.15, F4JQL6_ARATH, T19D16.7, T7O23.16, Q3E7Q8_ARATH, T2P4.5, RBL3, F13M14.16, F23M2.31 -> Mixed, incl. DnaJ C terminal domain, and Macro domain
LBD19, LBD34, LBD35, LBD8, LBD40 -> Lateral organ boundaries, LOB
LBD9, LBD42, LBD26, LBD7, LBD27 -> Lateral organ boundaries, LOB
T9L24.44, F1M23.15, T19D16.7, T7O23.16, F13M14.16 -> DnaJ C terminal domain, and Cytochrome P450, E-class, group IV
UMAMIT6, T3K9.11, MIJ24.8, F25P12.86, F17A13.80, LBD11 -> Mixed, incl. Pyroglutamyl peptidase, and TLDc domain
T6H22.6, T4O24.1, T30G6.9, F15A17.150, F18O22.200, T22H22.21, F23H24.11, F4JEH7_ARATH, MUF9.14, MCO15.13, F9L1.20, MFC19.8, MXH1.15, F13K9.24, F14D7.8, MIE1.8, MGD8.12, Q9LV36_ARATH, F15N18.140, T26C19.7, F13M23.170 -> Mostly uncharacterized, incl. Domain of unknown function DUF4057, and At4g28100-like
T4O24.1, T30G6.9, F15A17.150, F18O22.200, T22H22.21, MUF9.14, F9L1.20, F14D7.8, Q9LV36_ARATH, F15N18.140, T26C19.7 -> Mixed, incl. Domain of unknown function DUF4057, and At4g28100-like
F18O22.200, T22H22.21, MUF9.14, F9L1.20, Q9LV36_ARATH, F15N18.140 -> Mostly uncharacterized, incl. At4g28100-like
T6H22.6, F23H24.11, F4JEH7_ARATH, MCO15.13, MFC19.8, MXH1.15, F13K9.24, MIE1.8, MGD8.12, F13M23.170 -> Mixed, incl. Protein of unknown function DUF3755, and X8 domain
MCO15.13, MFC19.8, F13K9.24, MGD8.12, F13M23.170 -> Mixed, incl. Glycoside hydrolase family 17, plant, and Plastoglobule
T1E3.50, F20F1.3, T8P21.2, MED26A, T30L20.5, T19D16.19, F1K23.29, F20B24.9, T20B5.18, MBK20.11, IAN6, T23K23.25, K8A10.9, MFG13.9, MFG13.8, MFC19.19, K3K7.4, MQD22.19, MYC6.3, MDJ22.10, UGT79B4, FBL8, T1O3.17, F9K20.11 -> Mostly uncharacterized, incl. E3 ubiquitin-protein ligase BOI-like, and Arginine and glutamate-rich 1
